A KEGG organism pathway
Organism: Streptomyces albireticuli (Prokaryotes > Bacteria > Actinomycetota > Streptomyces)
Derived from the reference map by orthology, which does not show that the pathway is active here.

Reaction sequence 1
Step 1: L-Aspartate => 4-Phospho-L-aspartate. ATP + L-Aspartate <=> ADP + 4-Phospho-L-aspartate (R00480, EC 2.7.2.4). Catalysed by aspartate kinase: lysC (SMD11_3178).
Step 2: 4-Phospho-L-aspartate => L-Aspartate 4-semialdehyde. L-Aspartate 4-semialdehyde + Orthophosphate + NADP+ <=> 4-Phospho-L-aspartate + NADPH + H+ (R02291, EC 1.2.1.11). Catalysed by aspartate-semialdehyde dehydrogenase: asd (SMD11_3177), asd (SMD11_4491).
Step 3: L-Aspartate 4-semialdehyde <=> L-Homoserine. L-Homoserine + NAD+ <=> L-Aspartate 4-semialdehyde + NADH + H+ (R01773, EC 1.1.1.3). Catalysed by homoserine dehydrogenase: SMD11_2223. Alternatively: L-Homoserine + NADP+ <=> L-Aspartate 4-semialdehyde + NADPH + H+ (R01775, EC 1.1.1.3). Catalysed by homoserine dehydrogenase: SMD11_2223.
Step 4: L-Homoserine => O-Phospho-L-homoserine. ATP + L-Homoserine <=> ADP + O-Phospho-L-homoserine (R01771, EC 2.7.1.39). Catalysed by homoserine kinase: thrB1 (SMD11_2221).
Step 5: O-Phospho-L-homoserine => L-Threonine. O-Phospho-L-homoserine + H2O <=> L-Threonine + Orthophosphate (R01466, EC 4.2.3.1). Catalysed by threonine synthase: thrC (SMD11_2222), thrC (SMD11_2840).

Reaction sequence 2
Step 1: L-Aspartate => 4-Phospho-L-aspartate. Reaction R00480 (lysC), as in step 1 of reaction sequence 1.
Step 2: 4-Phospho-L-aspartate => L-Aspartate 4-semialdehyde. Reaction R02291 (asd), as in step 2 of reaction sequence 1.
Step 3: L-Aspartate 4-semialdehyde => L-2,4-Diaminobutanoate. L-Glutamate + L-Aspartate 4-semialdehyde <=> 2-Oxoglutarate + L-2,4-Diaminobutanoate (R06977, EC 2.6.1.76). Catalysed by diaminobutyrate-2-oxoglutarate transaminase: SMD11_0166, SMD11_1813, SMD11_5130, SMD11_6821.
Step 4: L-2,4-Diaminobutanoate => N(gamma)-Acetyldiaminobutyrate. L-2,4-Diaminobutanoate + Acetyl-CoA <=> N(gamma)-Acetyldiaminobutyrate + CoA (R06978, EC 2.3.1.178). Catalysed by L-2,4-diaminobutyric acid acetyltransferase: ectA (SMD11_5129), SMD11_6809.
Step 5: N(gamma)-Acetyldiaminobutyrate => Ectoine. N(gamma)-Acetyldiaminobutyrate <=> H2O + Ectoine (R06979, EC 4.2.1.108). Catalysed by L-ectoine synthase: ectC (SMD11_5131), ectC (SMD11_6818).

Reaction sequence 3
Step 1: 3-Phospho-D-glycerate <=> 3-Phosphonooxypyruvate. 3-Phospho-D-glycerate + NAD+ <=> 3-Phosphonooxypyruvate + NADH + H+ (R01513, EC 1.1.1.95). Catalysed by D-3-phosphoglycerate dehydrogenase / 2-oxoglutarate reductase: serA (SMD11_2058), serA (SMD11_6888).
Step 2: 3-Phosphonooxypyruvate <=> O-Phospho-L-serine. O-Phospho-L-serine + 2-Oxoglutarate <=> 3-Phosphonooxypyruvate + L-Glutamate (R04173, EC 2.6.1.52). Catalysed by phosphoserine aminotransferase: serC (SMD11_2785).
Step 3: O-Phospho-L-serine => L-Serine. O-Phospho-L-serine + H2O <=> L-Serine + Orthophosphate (R00582, EC 3.1.3.3). Catalysed by phosphoserine phosphatase: serB (SMD11_3394), serB (SMD11_5189).

Reaction sequence 4
Step 1: Glycine + Lipoylprotein <=> [Protein]-S8-aminomethyldihydrolipoyllysine + CO2 (R03425, EC 1.4.4.2). Catalysed by glycine cleavage system P protein (glycine dehydrogenase): SMD11_5718.
Step 2: [Protein]-S8-aminomethyldihydrolipoyllysine + Tetrahydrofolate <=> Dihydrolipoylprotein + 5,10-Methylenetetrahydrofolate + Ammonia (R04125, EC 2.1.2.10). Catalysed by glycine cleavage system T protein (aminomethyltransferase): gcvT (SMD11_2104).
Step 3: Dihydrolipoylprotein => Lipoylprotein. Dihydrolipoylprotein + NAD+ <=> Lipoylprotein + NADH + H+ (R03815, EC 1.8.1.4). Catalysed by dihydrolipoyl dehydrogenase: SMD11_1501, SMD11_4881.
Step 4: From the substrate of step 2: Glycine + Tetrahydrofolate => Ammonia + 5,10-Methylenetetrahydrofolate. Glycine + Tetrahydrofolate + NAD+ <=> 5,10-Methylenetetrahydrofolate + Ammonia + CO2 + NADH + H+ (R01221, EC 1.4.1.27). Catalysed by glycine cleavage system P protein (glycine dehydrogenase): SMD11_5718; dihydrolipoyl dehydrogenase: SMD11_1501, SMD11_4881; glycine cleavage system T protein (aminomethyltransferase): gcvT; glycine cleavage system H protein: gcvH (SMD11_2105).

Reaction sequence 5 (genes listed for only part of it)
Step 1: Betaine => N,N-Dimethylglycine. Reaction R13016. No gene is listed for this step.
Step 2: N,N-Dimethylglycine => Sarcosine. Reaction R01564 or R01565 or R13028. No gene is listed for this step.
Step 3: Sarcosine => Glycine. Sarcosine + H2O + Oxygen <=> Glycine + Formaldehyde + Hydrogen peroxide (R00610, EC 1.5.3.1). Catalysed by sarcosine oxidase: SMD11_0207.
Step 4: Glycine <=> L-Serine. 5,10-Methylenetetrahydrofolate + Glycine + H2O <=> Tetrahydrofolate + L-Serine (R00945, EC 2.1.2.1). Catalysed by glycine hydroxymethyltransferase: glyA (SMD11_2106), glyA (SMD11_2213).
Step 5: L-Serine => Pyruvate. L-Serine <=> Pyruvate + Ammonia (R00220, EC 4.3.1.17, 4.3.1.19). Catalysed by L-serine dehydratase: SMD11_2107; threonine dehydratase: SMD11_0258, SMD11_2542.

Further reactions
- L-Serine + L-Homocysteine => L-Cystathionine. L-Serine + L-Homocysteine <=> L-Cystathionine + H2O (R01290, EC 4.2.1.22). Catalysed by cystathionine beta-synthase: SMD11_0978, SMD11_4147.
- Betaine aldehyde => Betaine. Betaine aldehyde + NAD+ + H2O <=> Betaine + NADH + 2 H+ (R02565, EC 1.2.1.8). Catalysed by betaine-aldehyde dehydrogenase: betB (SMD11_1920), betB (SMD11_1936), betB (SMD11_2684), SMD11_5797.
- Betaine aldehyde => Betaine. Betaine aldehyde + NADP+ + H2O <=> Betaine + NADPH + 2 H+ (R02566, EC 1.2.1.8). Catalysed by betaine-aldehyde dehydrogenase: betB, SMD11_5797.
- L-2,4-Diaminobutanoate => 1,3-Diaminopropane. L-2,4-Diaminobutanoate <=> 1,3-Diaminopropane + CO2 (R07650, EC 4.1.1.86). Catalysed by L-2,4-diaminobutyrate decarboxylase: ddc (SMD11_0167), SMD11_0705.
- Ectoine => 5-Hydroxyectoine. Ectoine + 2-Oxoglutarate + Oxygen <=> 5-Hydroxyectoine + Succinate + CO2 (R08050, EC 1.14.11.55). Catalysed by ectoine hydroxylase: ectD (SMD11_5132), ectD (SMD11_6819).
- L-Threonine <=> Glycine. L-Threonine <=> Glycine + Acetaldehyde (R00751, EC 4.1.2.48). Catalysed by threonine aldolase: ltaE (SMD11_0663), ltaE (SMD11_2915).
- Sarcosine => Betaine. 2 S-Adenosyl-L-methionine + Sarcosine <=> 2 S-Adenosyl-L-homocysteine + Betaine (R10061, EC 2.1.1.157). Catalysed by sarcosine/dimethylglycine N-methyltransferase: SMD11_6312.
- Glycine <=> L-2-Amino-3-oxobutanoic acid. Acetyl-CoA + Glycine <=> CoA + L-2-Amino-3-oxobutanoic acid (R00371, EC 2.3.1.29). Catalysed by glycine C-acetyltransferase: kbl (SMD11_6678).
- Glycine => Guanidinoacetate. L-Arginine + Glycine <=> L-Ornithine + Guanidinoacetate (R00565, EC 2.1.4.1). Catalysed by glycine amidinotransferase: SMD11_0304, SMD11_1003.
- Glycine <=> L-Allothreonine. L-Allothreonine <=> Glycine + Acetaldehyde (R06171, EC 4.1.2.48). Catalysed by threonine aldolase: ltaE.
- L-Threonine => 2-Oxobutanoate. L-Threonine <=> 2-Oxobutanoate + Ammonia (R00996, EC 4.3.1.19). Catalysed by threonine dehydratase: SMD11_0258, SMD11_2542.
- L-Threonine => L-2-Amino-3-oxobutanoic acid. L-Threonine + NAD+ <=> L-2-Amino-3-oxobutanoic acid + NADH + H+ (R01465, EC 1.1.1.103). Catalysed by threonine 3-dehydrogenase: tdh (SMD11_6677).
- L-Serine <=> D-Serine (R00589, EC 5.1.1.10). Catalysed by amino-acid racemase: SMD11_6829.
- L-Serine => L-Cysteine. L-Serine + Hydrogen sulfide <=> L-Cysteine + H2O (R00891, EC 4.2.1.22). Catalysed by cystathionine beta-synthase: SMD11_0978, SMD11_4147.
- L-Serine => Phosphatidylserine. CDP-diacylglycerol + L-Serine <=> CMP + Phosphatidylserine (R01800, EC 2.7.8.8). Catalysed by CDP-diacylglycerol---serine O-phosphatidyltransferase: SMD11_1344.
- L-Serine => L-Tryptophan. L-Serine + Indoleglycerol phosphate <=> L-Tryptophan + D-Glyceraldehyde 3-phosphate + H2O (R02722, EC 4.2.1.20). Catalysed by tryptophan synthase alpha chain: trpA (SMD11_5019); tryptophan synthase beta chain: trpB (SMD11_5018).
- D-Glycerate => 2-Phospho-D-glycerate. D-Glycerate + ATP <=> 2-Phospho-D-glycerate + ADP (R08572, EC 2.7.1.165). Catalysed by glycerate 2-kinase: glxK (SMD11_1345).
- 2-Phospho-D-glycerate <=> 3-Phospho-D-glycerate (R01518, EC 5.4.2.11). Catalysed by 2,3-bisphosphoglycerate-dependent phosphoglycerate mutase: SMD11_2895; 2,3-bisphosphoglycerate-dependent phosphoglycerate mutase: gpmB (SMD11_6749).

This pathway is Glycine, serine and threonine metabolism - Streptomyces albireticuli.
KEGG pathway salj00260
Class: Metabolism > Amino acid metabolism

Serine is derived from 3-phospho-D-glycerate, an intermediate of glycolysis, and glycine is derived from serine. Threonine is an essential amino acid, which animals cannot synthesize. In bacteria and plants, threonine is derived from aspartate.

Modules complete in this genome
- Serine biosynthesis, glycerate-3P => serine (M00020)
- Ectoine biosynthesis, aspartate => ectoine (M00033)
- Threonine biosynthesis, aspartate => homoserine => threonine (M00018)
- Glycine cleavage system (M00621)
